Organism: Treponema vincentii F0403. Proteins placed by automatic annotation (unreviewed entries).

Member: D-alanine--D-alanine ligase (EC 6.3.2.4). Genes: ddl (HMPREF1222_02066, S3LQD5)
  2 D-alanine + ATP = D-alanyl-D-alanine + ADP + phosphate + H(+) [RHEA:11224]
Member: UDP-N-acetylmuramate dehydrogenase (EC 1.3.1.98). Genes: murB (HMPREF1222_00197, S3LEI5)
  UDP-N-acetyl-alpha-D-muramate + NADP(+) = UDP-N-acetyl-3-O-(1-carboxyvinyl)-alpha-D-glucosamine + NADPH + H(+) [RHEA:12248]
Member: glutamate racemase (EC 5.1.1.3). Genes: murI (HMPREF1222_01248, S3LQT3)
  L-glutamate = D-glutamate [RHEA:12813]
Member: UDP-N-acetylmuramoyl-L-alanine--D-glutamate ligase (EC 6.3.2.9). Genes: murD (HMPREF1222_01009, S3L9R9)
  UDP-N-acetyl-alpha-D-muramoyl-L-alanine + D-glutamate + ATP = UDP-N-acetyl-alpha-D-muramoyl-L-alanyl-D-glutamate + ADP + phosphate + H(+) [RHEA:16429]
Member: UDP-N-acetylglucosamine 1-carboxyvinyltransferase (EC 2.5.1.7). Genes: murA (HMPREF1222_01227, S3LAZ5)
  phosphoenolpyruvate + UDP-N-acetyl-alpha-D-glucosamine = UDP-N-acetyl-3-O-(1-carboxyvinyl)-alpha-D-glucosamine + phosphate [RHEA:18681]
Member: UDP-N-acetylmuramate--L-alanine ligase (EC 6.3.2.8). Genes: murC (HMPREF1222_02052, S3L7X9)
  UDP-N-acetyl-alpha-D-muramate + L-alanine + ATP = UDP-N-acetyl-alpha-D-muramoyl-L-alanine + ADP + phosphate + H(+) [RHEA:23372]
Member: peptidoglycan glycosyltransferase (EC 2.4.99.28). Genes: rodA (HMPREF1222_00548, S3LDW6)
  [GlcNAc-(1->4)-Mur2Ac(oyl-L-Ala-gamma-D-Glu-L-Lys-D-Ala-D-Ala)](n)-di-trans,octa-cis-undecaprenyl diphosphate + beta-D-GlcNAc-(1->4)-Mur2Ac(oyl-L-Ala-gamma-D-Glu-L-Lys-D-Ala-D-Ala)-di-trans,octa-cis-undecaprenyl diphosphate = [GlcNAc-(1->4)-Mur2Ac(oyl-L-Ala-gamma-D-Glu-L-Lys-D-Ala-D-Ala)](n+1)-di-trans,octa-cis-undecaprenyl diphosphate + di-trans,octa-cis-undecaprenyl diphosphate + H(+) [RHEA:23708]
Member: UDP-N-acetylmuramoyl-tripeptide--D-alanyl-D-alanine ligase (EC 6.3.2.10). Genes: murF (HMPREF1222_00769, S3LSS0)
  D-alanyl-D-alanine + UDP-N-acetyl-alpha-D-muramoyl-L-alanyl-gamma-D-glutamyl-meso-2,6-diaminopimelate + ATP = UDP-N-acetyl-alpha-D-muramoyl-L-alanyl-gamma-D-glutamyl-meso-2,6-diaminopimeloyl-D-alanyl-D-alanine + ADP + phosphate + H(+) [RHEA:28374]
Member: undecaprenyldiphospho-muramoylpentapeptide beta-N-acetylglucosaminyltransferase (EC 2.4.1.227). Genes: murG (HMPREF1222_00362, S3LCE9)
  di-trans,octa-cis-undecaprenyl diphospho-N-acetyl-alpha-D-muramoyl-L-alanyl-D-glutamyl-meso-2,6-diaminopimeloyl-D-alanyl-D-alanine + UDP-N-acetyl-alpha-D-glucosamine = di-trans,octa-cis-undecaprenyl diphospho-[N-acetyl-alpha-D-glucosaminyl-(1->4)]-N-acetyl-alpha-D-muramoyl-L-alanyl-D-glutamyl-meso-2,6-diaminopimeloyl-D-alanyl-D-alanine + UDP + H(+) [RHEA:31227]
Other members. Genes: murE (HMPREF1222_01216, S3L8B0), murJ (HMPREF1222_01761, S3MB62)

Pathway: peptidoglycan biosynthesis (cell wall biogenesis) in Treponema vincentii F0403.
